Peptidoglycan biosynthesis - Porphyromonas somerae
KEGG pathway psoe00550
Organism: Porphyromonas somerae (Prokaryotes > Bacteria > Bacteroidota > Porphyromonas)
The steps and any description are KEGG's general ones. This genome's genes are matched to them by orthology.
Class: Metabolism > Glycan biosynthesis and metabolism

## Reactions
- UDP-N-acetyl-alpha-D-glucosamine => UDP-N-acetyl-3-(1-carboxyvinyl)-D-glucosamine. Phosphoenolpyruvate + UDP-N-acetyl-alpha-D-glucosamine <=> UDP-N-acetyl-3-(1-carboxyvinyl)-D-glucosamine + Orthophosphate (R00660, EC 2.5.1.7). Catalysed by UDP-N-acetylglucosamine 1-carboxyvinyltransferase: murA (CE91St14_05770).
- UDP-N-acetyl-3-(1-carboxyvinyl)-D-glucosamine => UDP-N-acetylmuramate. UDP-N-acetylmuramate + NAD+ <=> UDP-N-acetyl-3-(1-carboxyvinyl)-D-glucosamine + NADH + H+ (R03191, EC 1.3.1.98). Catalysed by UDP-N-acetylmuramate dehydrogenase: murB (CE91St14_07910).
- UDP-N-acetylmuramate => UDP-N-acetylmuramoyl-L-alanine. ATP + UDP-N-acetylmuramate + L-Alanine <=> ADP + Orthophosphate + UDP-N-acetylmuramoyl-L-alanine (R03193, EC 6.3.2.8). Catalysed by UDP-N-acetylmuramate--alanine ligase: CE91St14_05830.
- UDP-N-acetylmuramoyl-L-alanine => UDP-N-acetylmuramoyl-L-alanyl-D-glutamate. ATP + UDP-N-acetylmuramoyl-L-alanine + D-Glutamate <=> ADP + Orthophosphate + UDP-N-acetylmuramoyl-L-alanyl-D-glutamate (R02783, EC 6.3.2.9). Catalysed by UDP-N-acetylmuramoylalanine--D-glutamate ligase: murD (CE91St14_01980).
- UDP-N-acetylmuramoyl-L-alanyl-gamma-D-glutamyl-L-lysine + D-Alanyl-D-alanine => UDPMurNAc(oyl-L-Ala-D-gamma-Glu-L-Lys-D-Ala-D-Ala). ATP + UDP-N-acetylmuramoyl-L-alanyl-gamma-D-glutamyl-L-lysine + D-Alanyl-D-alanine <=> ADP + Orthophosphate + UDPMurNAc(oyl-L-Ala-D-gamma-Glu-L-Lys-D-Ala-D-Ala) (R04573, EC 6.3.2.10). Catalysed by Alr-MurF fusion protein: CE91St14_22210; UDP-N-acetylmuramoyl-tripeptide--D-alanyl-D-alanine ligase: murF (CE91St14_20160).
- UDPMurNAc(oyl-L-Ala-D-gamma-Glu-L-Lys-D-Ala-D-Ala) + di-trans,poly-cis-Undecaprenyl phosphate => MurAc(oyl-L-Ala-D-gamma-Glu-L-Lys-D-Ala-D-Ala)-diphospho-undecaprenol. UDPMurNAc(oyl-L-Ala-D-gamma-Glu-L-Lys-D-Ala-D-Ala) + di-trans,poly-cis-Undecaprenyl phosphate <=> UMP + MurAc(oyl-L-Ala-D-gamma-Glu-L-Lys-D-Ala-D-Ala)-diphospho-undecaprenol (R05629, EC 2.7.8.13). Catalysed by phospho-N-acetylmuramoyl-pentapeptide-transferase: mraY (CE91St14_01970).
- MurAc(oyl-L-Ala-D-gamma-Glu-L-Lys-D-Ala-D-Ala)-diphospho-undecaprenol => Undecaprenyl-diphospho-N-acetylmuramoyl-(N-acetylglucosamine)-L-alanyl-gamma-D-glutamyl-L-lysyl-D-alanyl-D-alanine. MurAc(oyl-L-Ala-D-gamma-Glu-L-Lys-D-Ala-D-Ala)-diphospho-undecaprenol + UDP-N-acetyl-alpha-D-glucosamine <=> Undecaprenyl-diphospho-N-acetylmuramoyl-(N-acetylglucosamine)-L-alanyl-gamma-D-glutamyl-L-lysyl-D-alanyl-D-alanine + UDP (R05662, EC 2.4.1.227). Catalysed by UDP-N-acetylglucosamine--N-acetylmuramyl-(pentapeptide) pyrophosphoryl-undecaprenol N-acetylglucosamine transferase: murG (CE91St14_05840).
- UDP-N-acetylmuramoyl-L-alanyl-D-glutamate => UDP-N-acetylmuramoyl-L-alanyl-gamma-D-glutamyl-meso-2,6-diaminopimelate. ATP + UDP-N-acetylmuramoyl-L-alanyl-D-glutamate + meso-2,6-Diaminoheptanedioate <=> ADP + Orthophosphate + UDP-N-acetylmuramoyl-L-alanyl-gamma-D-glutamyl-meso-2,6-diaminopimelate (R02788, EC 6.3.2.13). Catalysed by UDP-N-acetylmuramoyl-L-alanyl-D-glutamate--2,6-diaminopimelate ligase: murE (CE91St14_01960).
- UDP-N-acetylmuramoyl-L-alanyl-gamma-D-glutamyl-meso-2,6-diaminopimelate + D-Alanyl-D-alanine => UDP-N-acetylmuramoyl-L-alanyl-D-glutamyl-6-carboxy-L-lysyl-D-alanyl-D-alanine. ATP + UDP-N-acetylmuramoyl-L-alanyl-gamma-D-glutamyl-meso-2,6-diaminopimelate + D-Alanyl-D-alanine <=> ADP + Orthophosphate + UDP-N-acetylmuramoyl-L-alanyl-D-glutamyl-6-carboxy-L-lysyl-D-alanyl-D-alanine (R04617, EC 6.3.2.10). Catalysed by Alr-MurF fusion protein: CE91St14_22210; UDP-N-acetylmuramoyl-tripeptide--D-alanyl-D-alanine ligase: murF.
- UDP-N-acetylmuramoyl-L-alanyl-D-glutamyl-6-carboxy-L-lysyl-D-alanyl-D-alanine + di-trans,poly-cis-Undecaprenyl phosphate => Undecaprenyl-diphospho-N-acetylmuramoyl-L-alanyl-D-glutamyl-meso-2,6-diaminopimeloyl-D-alanyl-D-alanine. UDP-N-acetylmuramoyl-L-alanyl-D-glutamyl-6-carboxy-L-lysyl-D-alanyl-D-alanine + di-trans,poly-cis-Undecaprenyl phosphate <=> UMP + Undecaprenyl-diphospho-N-acetylmuramoyl-L-alanyl-D-glutamyl-meso-2,6-diaminopimeloyl-D-alanyl-D-alanine (R05630, EC 2.7.8.13). Catalysed by phospho-N-acetylmuramoyl-pentapeptide-transferase: mraY.
- Undecaprenyl-diphospho-N-acetylmuramoyl-L-alanyl-D-glutamyl-meso-2,6-diaminopimeloyl-D-alanyl-D-alanine => Undecaprenyl-diphospho-N-acetylmuramoyl-(N-acetylglucosamine)-L-alanyl-D-glutamyl-meso-2,6-diaminopimeloyl-D-alanyl-D-alanine. Undecaprenyl-diphospho-N-acetylmuramoyl-L-alanyl-D-glutamyl-meso-2,6-diaminopimeloyl-D-alanyl-D-alanine + UDP-N-acetyl-alpha-D-glucosamine <=> Undecaprenyl-diphospho-N-acetylmuramoyl-(N-acetylglucosamine)-L-alanyl-D-glutamyl-meso-2,6-diaminopimeloyl-D-alanyl-D-alanine + UDP (R05032, EC 2.4.1.227). Catalysed by UDP-N-acetylglucosamine--N-acetylmuramyl-(pentapeptide) pyrophosphoryl-undecaprenol N-acetylglucosamine transferase: murG.
- UDP-N-acetyl-3-(1-carboxyvinyl)-D-glucosamine => UDP-N-acetylmuramate. UDP-N-acetylmuramate + NADP+ <=> UDP-N-acetyl-3-(1-carboxyvinyl)-D-glucosamine + NADPH + H+ (R03192, EC 1.3.1.98). Catalysed by UDP-N-acetylmuramate dehydrogenase: murB.
- D-Alanine <=> D-Alanyl-D-alanine. ATP + 2 D-Alanine <=> ADP + Orthophosphate + D-Alanyl-D-alanine (R01150, EC 6.3.2.4). Catalysed by D-alanine-D-alanine ligase: ddl (CE91St14_14260).
- di-trans,poly-cis-Undecaprenol => di-trans,poly-cis-Undecaprenyl phosphate. ATP + di-trans,poly-cis-Undecaprenol <=> ADP + di-trans,poly-cis-Undecaprenyl phosphate (R05626, EC 2.7.1.66). Catalysed by undecaprenol kinase: CE91St14_04590.
- trans,trans-Farnesyl diphosphate => di-trans,poly-cis-Undecaprenyl diphosphate. trans,trans-Farnesyl diphosphate + 8 Isopentenyl diphosphate <=> di-trans,poly-cis-Undecaprenyl diphosphate + 8 Diphosphate (R06447, EC 2.5.1.31). Catalysed by undecaprenyl diphosphate synthase: uppS (CE91St14_13480).
- di-trans,poly-cis-Undecaprenyl diphosphate => di-trans,poly-cis-Undecaprenyl phosphate. di-trans,poly-cis-Undecaprenyl diphosphate + H2O <=> di-trans,poly-cis-Undecaprenyl phosphate + Orthophosphate (R05627, EC 3.6.1.27). Catalysed by undecaprenyl-diphosphatase: uppP (CE91St14_17000); undecaprenyl-diphosphatase: CE91St14_04570.

## Other genes on the map
- CE91St14_17390: penicillin-binding protein 1A [K05366; EC 2.4.99.28, 3.4.16.4]
- CE91St14_16790: penicillin-binding protein 2 [K05515; EC 3.4.16.4]
- CE91St14_01950: penicillin-binding protein [K03587; EC 3.4.16.4]
